# External stimuli response > light > UV-A/blue light > PLP-mediated photoperception

Organism: Oryza sativa Japonica Group
Source: MapMan bin assignment (MapMan store resource 541)

External stimuli response > light > UV-A/blue light > PLP-mediated photoperception > photoreceptor (PLP) (1):
- LOC4325659 (protein TWIN LOV 1)

Identifier: 26.1.2.4
Parent bin: External stimuli response > light > UV-A/blue light
Child terms with annotated genes: External stimuli response > light > UV-A/blue light > PLP-mediated photoperception > photoreceptor (PLP) (1)
